Organism: Bordetella genomosp. 8. Proteins placed by automatic annotation (unreviewed entries).

Sub-pathway: D-ribose 5-phosphate from D-ribulose 5-phosphate (non-oxidative stage)
Step 1 of 1: ribose-5-phosphate isomerase (EC 5.3.1.6). Genes: rpiA (CAL12_18025, A0A1W6YN35)
  aldehydo-D-ribose 5-phosphate = D-ribulose 5-phosphate [RHEA:14657]

Sub-pathway: D-glyceraldehyde 3-phosphate and beta-D-fructose 6-phosphate from D-ribose 5-phosphate and D-xylulose 5-phosphate (non-oxidative stage)
Step 2 of 3: transaldolase (EC 2.2.1.2). Genes: tal (CAL12_22840, A0A1W6YQK0)
  D-sedoheptulose 7-phosphate + D-glyceraldehyde 3-phosphate = D-erythrose 4-phosphate + beta-D-fructose 6-phosphate [RHEA:17053]

Sub-pathway: D-ribulose 5-phosphate from D-glucose 6-phosphate (oxidative stage)
Step 1 of 3: glucose-6-phosphate dehydrogenase (NADP(+)) (EC 1.1.1.49); glucose-6-phosphate dehydrogenase [NAD(P)(+)] (EC 1.1.1.363). Genes: zwf (CAL12_22850, A0A1W6YQT1)
  D-glucose 6-phosphate + NADP(+) = 6-phospho-D-glucono-1,5-lactone + NADPH + H(+) [RHEA:15841]
Step 2 of 3: 6-phosphogluconolactonase (EC 3.1.1.31). Genes: pgl (CAL12_22860, A0A1W6YQJ5)
  6-phospho-D-glucono-1,5-lactone + H2O = 6-phospho-D-gluconate + H(+) [RHEA:12556]

Not placed at a step:
Other members. Genes: CAL12_22845 (A0A1W6YRY4)

Pathway: pentose phosphate pathway (carbohydrate degradation) in Bordetella genomosp. 8.
